Alanine, aspartate and glutamate metabolism - Echinicola soli
KEGG pathway echi00250
Organism: Echinicola soli (Prokaryotes > Bacteria > Bacteroidota > Echinicola)
Derived from the reference map by orthology, which does not show that the pathway is active here.
Only part of this genome's gene assignments is listed here.
Class: Metabolism > Amino acid metabolism

## Reactions
  Succinate semialdehyde => Succinate. Succinate semialdehyde + NAD+ + H2O <=> Succinate + NADH + H+ (R00713, EC 1.2.1.16). Catalysed by succinate-semialdehyde dehydrogenase / glutarate-semialdehyde dehydrogenase: FKX85_17975.
  Succinate semialdehyde => Succinate. Succinate semialdehyde + NADP+ + H2O <=> Succinate + NADPH + H+ (R00714, EC 1.2.1.16, 1.2.1.79). Catalysed by succinate-semialdehyde dehydrogenase / glutarate-semialdehyde dehydrogenase: FKX85_17975.
  L-Glutamate <=> Ammonia + 2-Oxoglutarate. L-Glutamate + NAD+ + H2O <=> 2-Oxoglutarate + Ammonia + NADH + H+ (R00243, EC 1.4.1.3). Catalysed by glutamate dehydrogenase (NAD(P)+): FKX85_07320.
  L-Glutamate <=> Ammonia + 2-Oxoglutarate. L-Glutamate + NADP+ + H2O <=> 2-Oxoglutarate + Ammonia + NADPH + H+ (R00248, EC 1.4.1.13, 1.4.1.3). Catalysed by glutamate dehydrogenase (NAD(P)+): FKX85_07320; glutamate synthase (NADPH) large chain: gltB (FKX85_04150); glutamate synthase (NADPH) small chain: FKX85_04155.
  L-Glutamine + 2-Oxoglutarate => L-Glutamate. 2 L-Glutamate + NADP+ <=> L-Glutamine + 2-Oxoglutarate + NADPH + H+ (R00114, EC 1.4.1.13). Catalysed by glutamate synthase (NADPH) large chain: gltB; glutamate synthase (NADPH) small chain: FKX85_04155.
  L-Glutamate => L-Glutamine. ATP + L-Glutamate + Ammonia <=> ADP + Orthophosphate + L-Glutamine (R00253, EC 6.3.1.2). Catalysed by glutamine synthetase: FKX85_11135.
  L-Glutamine => Ammonia + L-Glutamate. L-Glutamine + H2O <=> L-Glutamate + Ammonia (R00256, EC 6.3.5.5). Catalysed by carbamoyl-phosphate synthase large subunit: carB (FKX85_03470); carbamoyl-phosphate synthase small subunit: carA (FKX85_01105).
  L-Glutamine => Carbamoyl phosphate. 2 ATP + L-Glutamine + HCO3- + H2O <=> 2 ADP + Orthophosphate + L-Glutamate + Carbamoyl phosphate (R00575, EC 6.3.5.5). Catalysed by carbamoyl-phosphate synthase large subunit: carB; carbamoyl-phosphate synthase small subunit: carA.
  2-Oxoglutaramate => 2-Oxoglutarate. 2-Oxoglutaramate + H2O <=> 2-Oxoglutarate + Ammonia (R00269, EC 3.5.1.3). Catalysed by omega-amidase: FKX85_09180.
  L-Glutamine => D-Glucosamine 6-phosphate. L-Glutamine + D-Fructose 6-phosphate <=> L-Glutamate + D-Glucosamine 6-phosphate (R00768, EC 2.6.1.16). Catalysed by glutamine---fructose-6-phosphate transaminase (isomerizing): glmS (FKX85_07265).
  L-Glutamine => 5-Phosphoribosylamine. 5-Phosphoribosylamine + Diphosphate + L-Glutamate <=> L-Glutamine + 5-Phospho-alpha-D-ribose 1-diphosphate + H2O (R01072, EC 2.4.2.14). Catalysed by amidophosphoribosyltransferase: FKX85_21210.
  (S)-1-Pyrroline-5-carboxylate <=> L-Glutamate. (S)-1-Pyrroline-5-carboxylate + NAD+ + 2 H2O <=> L-Glutamate + NADH + H+ (R00707, EC 1.2.1.88). Catalysed by 1-pyrroline-5-carboxylate dehydrogenase: pruA (FKX85_03765).
  (S)-1-Pyrroline-5-carboxylate <=> L-Glutamate. (S)-1-Pyrroline-5-carboxylate + NADP+ + 2 H2O <=> L-Glutamate + NADPH + H+ (R00708, EC 1.2.1.88). Catalysed by 1-pyrroline-5-carboxylate dehydrogenase: pruA.
  L-Alanine <=> Pyruvate. L-Alanine + 2-Oxoglutarate <=> Pyruvate + L-Glutamate (R00258, EC 2.6.1.2). Catalysed by alanine-synthesizing transaminase: FKX85_00140.
  Pyruvate => L-Alanine. L-Alanine + NAD+ + H2O <=> Pyruvate + Ammonia + NADH + H+ (R00396, EC 1.4.1.1). Catalysed by alanine dehydrogenase: ald (FKX85_00985), FKX85_10680.
  2-Oxosuccinamate => Oxaloacetate. 2-Oxosuccinamate + H2O <=> Oxaloacetate + Ammonia (R00348, EC 3.5.1.3). Catalysed by omega-amidase: FKX85_09180.
  L-Aspartate <=> Oxaloacetate. L-Aspartate + 2-Oxoglutarate <=> Oxaloacetate + L-Glutamate (R00355, EC 2.6.1.1). Catalysed by aspartate aminotransferase: FKX85_03030.
  L-Asparagine => L-Aspartate. L-Asparagine + H2O <=> L-Aspartate + Ammonia (R00485, EC 3.5.1.1). Catalysed by L-asparaginase: FKX85_00390; L-asparaginase / beta-aspartyl-peptidase: FKX85_03215.
  L-Aspartate <=> L-Asparagine. ATP + L-Aspartate + L-Glutamine + H2O <=> AMP + Diphosphate + L-Asparagine + L-Glutamate (R00578, EC 6.3.5.4). Catalysed by asparagine synthase (glutamine-hydrolysing): asnB (FKX85_04050).
  L-Aspartate => N6-(1,2-Dicarboxyethyl)-AMP. GTP + IMP + L-Aspartate <=> GDP + Orthophosphate + N6-(1,2-Dicarboxyethyl)-AMP (R01135, EC 6.3.4.4). Catalysed by adenylosuccinate synthase: FKX85_21105.
  N6-(1,2-Dicarboxyethyl)-AMP => Fumarate. N6-(1,2-Dicarboxyethyl)-AMP <=> Fumarate + AMP (R01083, EC 4.3.2.2). Catalysed by adenylosuccinate lyase: purB (FKX85_01805).
  L-Aspartate => N-Carbamoyl-L-aspartate. Carbamoyl phosphate + L-Aspartate <=> Orthophosphate + N-Carbamoyl-L-aspartate (R01397, EC 2.1.3.2). Catalysed by aspartate carbamoyltransferase catalytic subunit: FKX85_21245.
  L-Aspartate => N-(L-Arginino)succinate. ATP + L-Citrulline + L-Aspartate <=> AMP + Diphosphate + N-(L-Arginino)succinate (R01954, EC 6.3.4.5). Catalysed by argininosuccinate synthase: argG (FKX85_18080).
  N-(L-Arginino)succinate => Fumarate. N-(L-Arginino)succinate <=> Fumarate + L-Arginine (R01086, EC 4.3.2.1). Catalysed by argininosuccinate lyase: argH (FKX85_18115).
